One subsystem of 74940 (GEMsforTrophicLevels), a genome-scale metabolic model of Oncorhynchus tshawytscha: 17 reactions and 59 genes.

1. HMR_3933, EC 1.1.1.284
   formylglutathione + H+ + NADH <=> hydroxymethylglutathione + NAD+  (cytosol)
   Genes: LOC112261663 or ENSOTSG00005020900 or ENSOTSG00005021220
   Evidence: PMID 18288723

2. HMR_3937, EC 3.1.2.12
   formylglutathione + H2O => formate + GSH + H+  (cytosol)
   Genes: ENSOTSG00005005007 or LOC112225529 or ENSOTSG00005010998
   Evidence: PMID 18288723

3. HMR_4116, EC 1.11.1.9, 1.11.1.15
   2 GSH + H2O2 => GSSG + 2 H2O  (cytosol)
   Genes: ENSOTSG00005001230 or LOC112231327 or LOC112252780 or gpx2 or ENSOTSG00005010024 or ENSOTSG00005013218 or ENSOTSG00005014713 or LOC112226742 or ENSOTSG00005019391 or ENSOTSG00005019538 or ENSOTSG00005020080 or ENSOTSG00005020275 or ENSOTSG00005021190 or LOC112240611 or LOC112228819 or ENSOTSG00005033856 or LOC112230215 or LOC112252227 or ENSOTSG00005043156 or LOC112252817 or ENSOTSG00005043953
   Evidence: PMID 12427732, 2229017, 25178, 28781, 4209402, 6882790, 7437054

4. HMR_3868, EC 1.8.1.7
   GSSG + H+ + NADH => 2 GSH + NAD+  (cytosol)
   Genes: gsr
   Evidence: PMID 10781871, 12821209, 237878, 31912, 4380255, 8981046, 9621574

5. HMR_4175, EC 2.3.2.2, 3.4.11.4
   GSH + H2O => cys-gly + glutamate  (cytosol)
   Genes: LOC112222321 or ENSOTSG00005020816 or ENSOTSG00005020849 or ENSOTSG00005023296 or ggt5a or ENSOTSG00005030779 or ENSOTSG00005030791 or ggt5b or ggt1b or LOC112259327 or LOC112257589 or LOC112219796
   Evidence: PMID 1968061, 3511062

6. HMR_4328, EC 3.4.11.1, 3.4.11.2
   cys-gly + H2O => cysteine + glycine  (cytosol)
   Genes: LOC112224901 or LOC112265222 or ENSOTSG00005029613 or LOC112260931 or ENSOTSG00005030586 or ENSOTSG00005031404 or LOC112245656
   Evidence: PMID 16189153, 9751082

7. HMR_4324, EC 6.3.2.2
   ATP + cysteine + glutamate => ADP + gamma-glutamyl-cysteine + H+ + Pi  (cytosol)
   Genes: (gclc or LOC112256921) and (ENSOTSG00005023797 or LOC112250992)
   Evidence: PMID 10218110, 10978506

8. HMR_4326, EC 6.3.2.3
   ATP + gamma-glutamyl-cysteine + glycine => ADP + GSH + H+ + Pi  (cytosol)
   Genes: ENSOTSG00005012922 or ENSOTSG00005013121 or gss
   Evidence: PMID 10978506, 11080313, 2888673

9. HMR_8769, EC 2.3.2.2
   alanine [cytosol] + GSH [cytosol] => (5-L-glutamyl)-L-amino acid [extracellular] + cys-gly [extracellular]
   Genes: LOC112222321 or ENSOTSG00005020816 or ENSOTSG00005020849 or ENSOTSG00005023296 or ggt5a or ENSOTSG00005030779 or ENSOTSG00005030791 or ggt5b or ggt1b or LOC112259327 or LOC112257589 or LOC112219796

10. HMR_8770, EC 2.3.2.4
   (5-L-glutamyl)-L-amino acid [extracellular] => 5-oxoproline [cytosol] + alanine [cytosol]
   Genes: LOC112241050 or ggctb or LOC112244893

11. HMR_3889, EC 3.5.2.9
   5-oxoproline + ATP + 2 H2O => ADP + glutamate + H+ + Pi  (cytosol)
   Genes: oplah or ENSOTSG00005044337
   Evidence: PMID 10078874, 9516961

12. HMR_4329, EC 3.4.11.1, 3.4.11.2
   cys-gly + H2O => cysteine + glycine  (extracellular)
   Genes: LOC112224901 or LOC112265222 or ENSOTSG00005029613 or LOC112260931 or ENSOTSG00005030586 or ENSOTSG00005031404 or LOC112245656
   Evidence: PMID 16189153, 9751082

13. HMR_4708, EC 2.3.2.4
   gamma-glutamyl-cysteine => 5-oxoproline + cysteine  (cytosol)
   Genes: LOC112241050 or ggctb or LOC112244893
   Evidence: PMID 6137189

14. HMR_4120, EC 1.11.1.9, 1.11.1.15
   2 GSH + H2O2 => GSSG + 2 H2O  (extracellular)
   Genes: ENSOTSG00005001230 or LOC112231327 or LOC112252780 or gpx2 or ENSOTSG00005010024 or ENSOTSG00005013218 or ENSOTSG00005014713 or LOC112226742 or ENSOTSG00005019391 or ENSOTSG00005019538 or ENSOTSG00005020080 or ENSOTSG00005020275 or ENSOTSG00005021190 or LOC112240611 or LOC112228819 or ENSOTSG00005033856 or LOC112230215 or LOC112252227 or ENSOTSG00005043156 or LOC112252817 or ENSOTSG00005043953
   Evidence: PMID 12427732, 2229017, 25178, 28781, 4209402, 6882790, 7437054

15. HMR_4176, EC 2.3.2.2, 3.4.11.4
   GSH + H2O => cys-gly + glutamate  (extracellular)
   Genes: LOC112222321 or ENSOTSG00005020816 or ENSOTSG00005020849 or ENSOTSG00005023296 or ggt5a or ENSOTSG00005030779 or ENSOTSG00005030791 or ggt5b or ggt1b or LOC112259327 or LOC112257589 or LOC112219796
   Evidence: PMID 1968061, 3511062

16. HMR_3869, EC 1.8.1.7
   GSSG + H+ + NADH => 2 GSH + NAD+  (mitochondria)
   Genes: gsr
   Evidence: PMID 10781871, 12821209, 237878, 31912, 4380255, 8981046, 9621574

17. HMR_4121, EC 1.11.1.9, 1.11.1.15
   2 GSH + H2O2 => GSSG + 2 H2O  (mitochondria)
   Genes: ENSOTSG00005001230 or LOC112231327 or LOC112252780 or gpx2 or ENSOTSG00005010024 or ENSOTSG00005013218 or ENSOTSG00005014713 or LOC112226742 or ENSOTSG00005019391 or ENSOTSG00005019538 or ENSOTSG00005020080 or ENSOTSG00005020275 or ENSOTSG00005021190 or LOC112240611 or LOC112228819 or ENSOTSG00005033856 or LOC112230215 or LOC112252227 or ENSOTSG00005043156 or LOC112252817 or ENSOTSG00005043953
   Evidence: PMID 12427732, 2229017, 25178, 28781, 4209402, 6882790, 7437054

Genes: gsr, oplah, ENSOTSG00005044337, LOC112261663, ENSOTSG00005020900, ENSOTSG00005021220, ENSOTSG00005005007, LOC112225529, ENSOTSG00005010998, ENSOTSG00005001230, LOC112231327, LOC112252780, gpx2, ENSOTSG00005010024, ENSOTSG00005013218, ENSOTSG00005014713, LOC112226742, ENSOTSG00005019391, ENSOTSG00005019538, ENSOTSG00005020080, ENSOTSG00005020275, ENSOTSG00005021190, LOC112240611, LOC112228819, ENSOTSG00005033856, LOC112230215, LOC112252227, ENSOTSG00005043156, LOC112252817, ENSOTSG00005043953, LOC112222321, ENSOTSG00005020816, ENSOTSG00005020849, ENSOTSG00005023296, ggt5a, ENSOTSG00005030779, ENSOTSG00005030791, ggt5b, ggt1b, LOC112259327, LOC112257589, LOC112219796, gclc, LOC112256921, ENSOTSG00005023797, LOC112250992, ENSOTSG00005012922, ENSOTSG00005013121, gss, LOC112224901, LOC112265222, ENSOTSG00005029613, LOC112260931, ENSOTSG00005030586, ENSOTSG00005031404, LOC112245656, LOC112241050, ggctb, LOC112244893

Subsystem: Glutathione metabolism